Organism: Homo sapiens
Evidence: text mining, prediction, high-throughput screens or automatic expansion of pathway diagrams; not curated as such by hand

Text-mined or predicted regulation:
Transcription factors without a cited paper, each regulates transcription of [this gene product]: CTCF, E2F4, EGR1, ETS1, GATA3, HNF4A, MITF, RUNX1, SPI1, TFAP2C [PAZAR, DoRothEA confidence D]; FOXA1 [ENCODE-proximal, PAZAR, DoRothEA confidence D]; FOXA2 [ENCODE-proximal]; FOXP1, GATA2 [PAZAR, ReMap, DoRothEA confidence B]; GTF2B, HOXB13, MAFB, NCOA3, SATB1, TP63, TP73, VDR [ReMap, DoRothEA confidence D]; NANOG [HOCOMOCO, ReMap, DoRothEA confidence C]

Target: VPS13A
Identifier: Q96RL7
Protein name: Intermembrane lipid transfer protein VPS13A